L-phenylalanine degradation in Atta colombica

Class: Amino-acid degradation. Proteins placed by automatic annotation (unreviewed entries).

Sub-pathway: acetoacetate and fumarate from L-phenylalanine
Step 2 of 6: tyrosine transaminase (EC 2.6.1.5); aromatic-amino-acid transaminase (EC 2.6.1.57). Genes: ALC53_14213 (A0A195ATY5)
  L-tyrosine + 2-oxoglutarate = 3-(4-hydroxyphenyl)pyruvate + L-glutamate [RHEA:15093]
Step 4 of 6: homogentisate 1,2-dioxygenase (EC 1.13.11.5). Genes: ALC53_09437 (A0A195B748)
  homogentisate + O2 = 4-maleylacetoacetate + H(+) [RHEA:15449]
Step 5 of 6: maleylacetoacetate isomerase (EC 5.2.1.2); glutathione transferase (EC 2.5.1.18). Genes: ALC53_05928 (A0A195BH22)
  4-maleylacetoacetate = 4-fumarylacetoacetate [RHEA:14817]
  RX + glutathione = an S-substituted glutathione + a halide anion + H(+) [RHEA:16437]
Step 6 of 6: fumarylacetoacetase (EC 3.7.1.2). Genes: ALC53_11580 (A0A195B1F0), ALC53_08878 (A0A195B942)
  4-fumarylacetoacetate + H2O = acetoacetate + fumarate + H(+) [RHEA:10244]
